A KEGG organism pathway
Organism: Mycobacterium tuberculosis H37Rv (Prokaryotes > Bacteria > Actinomycetota > Mycobacterium)
Genes are placed on KEGG's reference pathway by orthology. The organism may not use every step.

Genes
* RVBD_2191: exonuclease, DNA polymerase III, epsilon subunit [K02342; EC 2.7.7.7]
* RVBD_3711c: DNA polymerase III epsilon subunit DnaQ [K02342; EC 2.7.7.7]
* RVBD_1547: DNA polymerase III alpha subunit DnaE1 [K02337; EC 2.7.7.7]
* RVBD_3721c: DNA polymerase III DnaZ/X [K02343; EC 2.7.7.7]
* RVBD_3644c: DNA polymerase III delta subunit [K02341; EC 2.7.7.7]
* RVBD_2413c: DNA polymerase III delta subunit [K02340; EC 2.7.7.7]
* RVBD_0002: DNA polymerase III DnaN [K02338; EC 2.7.7.7]
* RVBD_0058: replicative DNA helicase DnaB [K02314; EC 5.6.2.3]
* RVBD_2343c: DNA primase DnaG [K02316; EC 2.7.7.101]
* RVBD_0054: single-strand DNA-binding protein Ssb [K03111]
* RVBD_2478c: single-strand DNA-binding protein [K03111]
* RVBD_2228c: multifunctional RNASE H/alpha-ribazole phosphatase/acid phosphatase [K22316; EC 3.1.26.4, 3.1.3.73]
* RVBD_2902c: ribonuclease HII protein RnhB [K03470; EC 3.1.26.4]
* RVBD_1629: DNA polymerase I PolA [K02335; EC 2.7.7.7]
* RVBD_3014c: DNA ligase LigA [K01972; EC 6.5.1.2]

Name of this pathway: DNA replication - Mycobacterium tuberculosis H37Rv
KEGG pathway mtv03030
Class: Genetic Information Processing > Replication and repair
